Pathway: Lysine biosynthesis - Streptomyces griseoviridis
KEGG pathway sgd00300
Organism: Streptomyces griseoviridis (Prokaryotes > Bacteria > Actinomycetota > Streptomyces)
The steps and any description are KEGG's general ones. This genome's genes are matched to them by orthology.
Class: Metabolism > Amino acid metabolism

Lysine biosynthesis, succinyl-DAP pathway, aspartate => lysine (module M00016, complete in this genome):
1) L-Aspartate => 4-Phospho-L-aspartate. ATP + L-Aspartate <=> ADP + 4-Phospho-L-aspartate (R00480, EC 2.7.2.4). Catalysed by aspartate kinase: ELQ87_17985.
2) 4-Phospho-L-aspartate => L-Aspartate 4-semialdehyde. L-Aspartate 4-semialdehyde + Orthophosphate + NADP+ <=> 4-Phospho-L-aspartate + NADPH + H+ (R02291, EC 1.2.1.11). Catalysed by aspartate-semialdehyde dehydrogenase: ELQ87_17980, ELQ87_26045.
3) L-Aspartate 4-semialdehyde => (2S,4S)-4-Hydroxy-2,3,4,5-tetrahydrodipicolinate. L-Aspartate 4-semialdehyde + Pyruvate <=> (2S,4S)-4-Hydroxy-2,3,4,5-tetrahydrodipicolinate + H2O (R10147, EC 4.3.3.7). Catalysed by 4-hydroxy-tetrahydrodipicolinate synthase: dapA (ELQ87_11070), ELQ87_26740, dapA (ELQ87_29335), ELQ87_30085.
4) (2S,4S)-4-Hydroxy-2,3,4,5-tetrahydrodipicolinate => 2,3,4,5-Tetrahydrodipicolinate. 2,3,4,5-Tetrahydrodipicolinate + NAD+ + H2O <=> (2S,4S)-4-Hydroxy-2,3,4,5-tetrahydrodipicolinate + NADH + H+ (R04198, EC 1.17.1.8). Catalysed by 4-hydroxy-tetrahydrodipicolinate reductase: ELQ87_11090. Alternatively: 2,3,4,5-Tetrahydrodipicolinate + NADP+ + H2O <=> (2S,4S)-4-Hydroxy-2,3,4,5-tetrahydrodipicolinate + NADPH + H+ (R04199, EC 1.17.1.8). Catalysed by 4-hydroxy-tetrahydrodipicolinate reductase: ELQ87_11090.
5) 2,3,4,5-Tetrahydrodipicolinate => N-Succinyl-2-L-amino-6-oxoheptanedioate. Succinyl-CoA + 2,3,4,5-Tetrahydrodipicolinate + H2O <=> CoA + N-Succinyl-2-L-amino-6-oxoheptanedioate (R04365, EC 2.3.1.117). Catalysed by 2,3,4,5-tetrahydropyridine-2,6-dicarboxylate N-succinyltransferase: dapD (ELQ87_29930).
6) N-Succinyl-2-L-amino-6-oxoheptanedioate <=> N-Succinyl-LL-2,6-diaminoheptanedioate. N-Succinyl-LL-2,6-diaminoheptanedioate + 2-Oxoglutarate <=> N-Succinyl-2-L-amino-6-oxoheptanedioate + L-Glutamate (R04475, EC 2.6.1.17). Catalysed by acetylornithine/N-succinyldiaminopimelate aminotransferase: ELQ87_31860; N-succinyldiaminopimelate aminotransferase: dapC (ELQ87_18185).
7) N-Succinyl-LL-2,6-diaminoheptanedioate => LL-2,6-Diaminoheptanedioate. N-Succinyl-LL-2,6-diaminoheptanedioate + H2O <=> Succinate + LL-2,6-Diaminoheptanedioate (R02734, EC 3.5.1.18). Catalysed by succinyl-diaminopimelate desuccinylase: ELQ87_13740.
8) LL-2,6-Diaminoheptanedioate <=> meso-2,6-Diaminoheptanedioate (R02735, EC 5.1.1.7). Catalysed by diaminopimelate epimerase: ELQ87_10780.
9) meso-2,6-Diaminoheptanedioate => L-Lysine. meso-2,6-Diaminoheptanedioate <=> L-Lysine + CO2 (R00451, EC 4.1.1.20). Catalysed by diaminopimelate decarboxylase: ELQ87_00260, ELQ87_00660, ELQ87_07595, lysA (ELQ87_12870), lysA (ELQ87_18590), ELQ87_23120.

Further reactions:
meso-2,6-Diaminoheptanedioate => UDP-N-acetylmuramoyl-L-alanyl-gamma-D-glutamyl-meso-2,6-diaminopimelate. ATP + UDP-N-acetylmuramoyl-L-alanyl-D-glutamate + meso-2,6-Diaminoheptanedioate <=> ADP + Orthophosphate + UDP-N-acetylmuramoyl-L-alanyl-gamma-D-glutamyl-meso-2,6-diaminopimelate (R02788, EC 6.3.2.13). Catalysed by UDP-N-acetylmuramoyl-L-alanyl-D-glutamate--2,6-diaminopimelate ligase: ELQ87_28865.
UDP-N-acetylmuramoyl-L-alanyl-gamma-D-glutamyl-meso-2,6-diaminopimelate => UDP-N-acetylmuramoyl-L-alanyl-D-glutamyl-6-carboxy-L-lysyl-D-alanyl-D-alanine. ATP + UDP-N-acetylmuramoyl-L-alanyl-gamma-D-glutamyl-meso-2,6-diaminopimelate + D-Alanyl-D-alanine <=> ADP + Orthophosphate + UDP-N-acetylmuramoyl-L-alanyl-D-glutamyl-6-carboxy-L-lysyl-D-alanyl-D-alanine (R04617, EC 6.3.2.10). Catalysed by UDP-N-acetylmuramoyl-tripeptide--D-alanyl-D-alanine ligase: ELQ87_28870.
L-Homoserine <=> L-Aspartate 4-semialdehyde. L-Homoserine + NAD+ <=> L-Aspartate 4-semialdehyde + NADH + H+ (R01773, EC 1.1.1.3). Catalysed by homoserine dehydrogenase: ELQ87_01270, ELQ87_12865.
L-Homoserine <=> L-Aspartate 4-semialdehyde. L-Homoserine + NADP+ <=> L-Aspartate 4-semialdehyde + NADPH + H+ (R01775, EC 1.1.1.3). Catalysed by homoserine dehydrogenase: ELQ87_01270, ELQ87_12865.

Modules complete in this genome:
Lysine biosynthesis, succinyl-DAP pathway, aspartate => lysine (M00016)
